# Spipo4G0068700 targets (part 3 of 5)

Organism: Spirodela polyrhiza
Source: PlantRegMap
Method: promoter scan with the factor's binding motif, no further support

Genes with the motif in their promoter, continued:
Spipo1G0039900, Spipo1G0040000, Spipo1G0040100, Spipo1G0040200, Spipo1G0040500, Spipo1G0040600, Spipo1G0040800, Spipo1G0041300, Spipo1G0041600, Spipo1G0041700, Spipo1G0042100, Spipo1G0042300, Spipo1G0042500, Spipo1G0042800, Spipo1G0042900, Spipo1G0043100, Spipo1G0043300, Spipo1G0043600, Spipo1G0043900, Spipo1G0044100, Spipo1G0044200, Spipo1G0044400, Spipo1G0044700, Spipo1G0044800, Spipo1G0045200,
Spipo1G0045300, Spipo1G0045400, Spipo1G0045500, Spipo1G0045600, Spipo1G0045700, Spipo1G0046000, Spipo1G0046200, Spipo1G0047200, Spipo1G0047600, Spipo1G0047800, Spipo1G0047900, Spipo1G0048000, Spipo1G0048100, Spipo1G0048200, Spipo1G0048500, Spipo1G0048800, Spipo1G0048900, Spipo1G0049000, Spipo1G0049200, Spipo1G0049300, Spipo1G0049700, Spipo1G0050000, Spipo1G0050200, Spipo1G0050300, Spipo1G0050400,
Spipo1G0050500, Spipo1G0050600, Spipo1G0050700, Spipo1G0050800, Spipo1G0050900, Spipo1G0051000, Spipo1G0051500, Spipo1G0051600, Spipo1G0051700, Spipo1G0051900, Spipo1G0052100, Spipo1G0052400, Spipo1G0052600, Spipo1G0053000, Spipo1G0053800, Spipo1G0053900, Spipo1G0054400, Spipo1G0054800, Spipo1G0054900, Spipo1G0055000, Spipo1G0055200, Spipo1G0055400, Spipo1G0055800, Spipo1G0056200, Spipo1G0056300,
Spipo1G0056600, Spipo1G0056700, Spipo1G0056900, Spipo1G0057100, Spipo1G0057200, Spipo1G0058100, Spipo1G0058200, Spipo1G0058300, Spipo1G0058400, Spipo1G0058600, Spipo1G0058900, Spipo1G0059600, Spipo1G0060200, Spipo1G0060300, Spipo1G0060500, Spipo1G0060700, Spipo1G0060900, Spipo1G0061000, Spipo1G0061300, Spipo1G0061500, Spipo1G0062000, Spipo1G0062200, Spipo1G0062300, Spipo1G0062500, Spipo1G0062600,
Spipo1G0062800, Spipo1G0063000, Spipo1G0063100, Spipo1G0063400, Spipo1G0063600, Spipo1G0063700, Spipo1G0063900, Spipo1G0064000, Spipo1G0064300, Spipo1G0064700, Spipo1G0065300, Spipo1G0065500, Spipo1G0065700, Spipo1G0066300, Spipo1G0066500, Spipo1G0066700, Spipo1G0066800, Spipo1G0067000, Spipo1G0067100, Spipo1G0067200, Spipo1G0067400, Spipo1G0067800, Spipo1G0067900, Spipo1G0068000, Spipo1G0068200,
Spipo1G0068300, Spipo1G0068500, Spipo1G0068600, Spipo1G0068700, Spipo1G0068900, Spipo1G0069000, Spipo1G0069600, Spipo1G0069700, Spipo1G0069900, Spipo1G0070300, Spipo1G0070400, Spipo1G0070500, Spipo1G0071200, Spipo1G0071400, Spipo1G0071500, Spipo1G0071700, Spipo1G0072100, Spipo1G0072200, Spipo1G0072400, Spipo1G0072500, Spipo1G0072600, Spipo1G0072800, Spipo1G0072900, Spipo1G0073100, Spipo1G0073800,
Spipo1G0074000, Spipo1G0074200, Spipo1G0074300, Spipo1G0074600, Spipo1G0075000, Spipo1G0075100, Spipo1G0075800, Spipo1G0076000, Spipo1G0076200, Spipo1G0076300, Spipo1G0076500, Spipo1G0076700, Spipo1G0076800, Spipo1G0077400, Spipo1G0077500, Spipo1G0077600, Spipo1G0077700, Spipo1G0077900, Spipo1G0079000, Spipo1G0079100, Spipo1G0079500, Spipo1G0079600, Spipo1G0080000, Spipo1G0080800, Spipo1G0080900,
Spipo1G0081100, Spipo1G0081200, Spipo1G0081600, Spipo1G0082100, Spipo1G0082400, Spipo1G0082500, Spipo1G0082600, Spipo1G0082800, Spipo1G0083000, Spipo1G0083300, Spipo1G0083400, Spipo1G0083600, Spipo1G0083700, Spipo1G0084000, Spipo1G0084100, Spipo1G0084400, Spipo1G0084700, Spipo1G0085000, Spipo1G0085300, Spipo1G0085500, Spipo1G0085600, Spipo1G0085700, Spipo1G0085800, Spipo1G0086000, Spipo1G0086100,
Spipo1G0086200, Spipo1G0086400, Spipo1G0087000, Spipo1G0087100, Spipo1G0087200, Spipo1G0087400, Spipo1G0087500, Spipo1G0087700, Spipo1G0087900, Spipo1G0088000, Spipo1G0088600, Spipo1G0088700, Spipo1G0089100, Spipo1G0089300, Spipo1G0089600, Spipo1G0090000, Spipo1G0090100, Spipo1G0090900, Spipo1G0091000, Spipo1G0091100, Spipo1G0091400, Spipo1G0091500, Spipo1G0091600, Spipo1G0092100, Spipo1G0092400,
Spipo1G0092700, Spipo1G0092900, Spipo1G0093100, Spipo1G0093600, Spipo1G0093800, Spipo1G0094000, Spipo1G0094100, Spipo1G0094300, Spipo1G0094500, Spipo1G0094600, Spipo1G0094700, Spipo1G0094900, Spipo1G0095000, Spipo1G0095800, Spipo1G0095900, Spipo1G0096200, Spipo1G0096400, Spipo1G0096600, Spipo1G0096800, Spipo1G0097100, Spipo1G0097200, Spipo1G0097500, Spipo1G0097600, Spipo1G0098400, Spipo1G0098600,
Spipo1G0098700, Spipo1G0098800, Spipo1G0098900, Spipo1G0099200, Spipo1G0099400, Spipo1G0099900, Spipo1G0100000, Spipo1G0100100, Spipo1G0100400, Spipo1G0100700, Spipo1G0100800, Spipo1G0100900, Spipo1G0101200, Spipo1G0101300, Spipo1G0101500, Spipo1G0101600, Spipo1G0101800, Spipo1G0101900, Spipo1G0102000, Spipo1G0102100, Spipo1G0102200, Spipo1G0102500, Spipo1G0102700, Spipo1G0102900, Spipo1G0103000,
Spipo1G0103100, Spipo1G0103200, Spipo1G0103400, Spipo1G0103500, Spipo1G0103700, Spipo1G0103800, Spipo1G0104000, Spipo1G0104400, Spipo1G0104600, Spipo1G0104700, Spipo1G0104800, Spipo1G0105000, Spipo1G0105100, Spipo1G0105200, Spipo1G0105300, Spipo1G0105400, Spipo1G0105800, Spipo1G0106700, Spipo1G0106800, Spipo1G0106900, Spipo1G0107200, Spipo1G0107400, Spipo1G0107700, Spipo1G0107800, Spipo1G0108100,
Spipo1G0108200, Spipo1G0108700, Spipo1G0109300, Spipo1G0109400, Spipo1G0109600, Spipo1G0109700, Spipo1G0109900, Spipo1G0110100, Spipo1G0110300, Spipo1G0110400, Spipo1G0110600, Spipo1G0110700, Spipo1G0110800, Spipo1G0110900, Spipo1G0111000, Spipo1G0111100, Spipo1G0111200, Spipo1G0111400, Spipo1G0111700, Spipo1G0111800, Spipo1G0111900, Spipo1G0112500, Spipo1G0112700, Spipo1G0112800, Spipo1G0112900,
Spipo1G0113400, Spipo1G0114200, Spipo1G0114300, Spipo1G0114800, Spipo1G0114900, Spipo1G0115100, Spipo1G0115300, Spipo1G0115400, Spipo1G0115500, Spipo1G0115800, Spipo1G0115900, Spipo1G0116000, Spipo1G0116200, Spipo1G0116400, Spipo1G0116500, Spipo1G0116800, Spipo1G0116900, Spipo1G0117000, Spipo1G0117200, Spipo1G0117500, Spipo1G0117700, Spipo1G0117900, Spipo1G0118500, Spipo1G0118800, Spipo1G0119200,
Spipo1G0119400, Spipo1G0119500, Spipo1G0119800, Spipo1G0120300, Spipo1G0120800, Spipo1G0120900, Spipo1G0121600, Spipo1G0121700, Spipo1G0122000, Spipo1G0122400, Spipo1G0122500, Spipo1G0122600, Spipo1G0122700, Spipo1G0122800, Spipo1G0123200, Spipo1G0123300, Spipo1G0123800, Spipo1G0124400, Spipo1G0124700, Spipo1G0125600, Spipo1G0125700, Spipo1G0125800, Spipo1G0126100, Spipo1G0126300, Spipo1G0126400,
Spipo20G0000300, Spipo20G0000500, Spipo20G0000600, Spipo20G0001100, Spipo20G0001400, Spipo20G0001500, Spipo20G0001800, Spipo20G0001900, Spipo20G0002100, Spipo20G0002300, Spipo20G0002400, Spipo20G0002600, Spipo20G0003100, Spipo20G0003300, Spipo20G0003400, Spipo20G0003500, Spipo20G0003600, Spipo20G0003800, Spipo20G0004000, Spipo20G0004300, Spipo20G0004400, Spipo20G0004500, Spipo20G0004600, Spipo20G0004700, Spipo20G0004800,
Spipo20G0005000, Spipo20G0005100, Spipo20G0005200, Spipo20G0005600, Spipo20G0005700, Spipo20G0006200, Spipo20G0006300, Spipo20G0006800, Spipo20G0007000, Spipo20G0007300, Spipo20G0007400, Spipo20G0007700, Spipo20G0007900, Spipo20G0008000, Spipo20G0008300, Spipo20G0008400, Spipo20G0008700, Spipo20G0008900, Spipo20G0009700, Spipo20G0009800, Spipo20G0010100, Spipo20G0010800, Spipo20G0010900, Spipo20G0011000, Spipo20G0011200,
Spipo20G0011300, Spipo20G0011400, Spipo20G0011500, Spipo20G0011600, Spipo20G0012000, Spipo20G0012100, Spipo20G0012200, Spipo20G0012600, Spipo20G0012800, Spipo20G0012900, Spipo20G0013100, Spipo20G0013200, Spipo20G0013300, Spipo20G0013500, Spipo20G0013600, Spipo20G0013900, Spipo20G0014200, Spipo20G0014300, Spipo20G0014400, Spipo20G0014600, Spipo20G0014900, Spipo20G0015000, Spipo20G0015100, Spipo20G0015200, Spipo20G0015300,
Spipo20G0015400, Spipo20G0015700, Spipo20G0016100, Spipo20G0016200, Spipo20G0016300, Spipo20G0016400, Spipo20G0016600, Spipo20G0016700, Spipo20G0017100, Spipo20G0017200, Spipo20G0017400, Spipo20G0017500, Spipo20G0017600, Spipo20G0017800, Spipo20G0018100, Spipo20G0018200, Spipo20G0018600, Spipo20G0018900, Spipo20G0019000, Spipo20G0019100, Spipo20G0019200, Spipo20G0019300, Spipo20G0019500, Spipo20G0019600, Spipo20G0019700,
Spipo20G0020100, Spipo20G0021000, Spipo20G0021100, Spipo20G0021200, Spipo20G0021800, Spipo20G0022000, Spipo20G0022200, Spipo20G0022300, Spipo20G0022400, Spipo20G0022500, Spipo20G0022700, Spipo20G0023000, Spipo20G0023200, Spipo20G0023300, Spipo20G0023400, Spipo20G0023800, Spipo20G0024000, Spipo20G0024100, Spipo20G0024200, Spipo20G0024300, Spipo20G0024500, Spipo20G0024800, Spipo20G0025200, Spipo20G0025300, Spipo20G0025400,
Spipo20G0025500, Spipo20G0025600, Spipo20G0025700, Spipo20G0026000, Spipo20G0026100, Spipo20G0026200, Spipo20G0026300, Spipo20G0026400, Spipo20G0026500, Spipo20G0026700, Spipo20G0027100, Spipo20G0027300, Spipo20G0027500, Spipo20G0027700, Spipo20G0027800, Spipo20G0028000, Spipo20G0028100, Spipo20G0028200, Spipo20G0028400, Spipo20G0028700, Spipo20G0028800, Spipo20G0029000, Spipo20G0029200, Spipo20G0029300, Spipo20G0029400,
Spipo20G0029500, Spipo20G0029800, Spipo20G0029900, Spipo20G0030000, Spipo20G0030100, Spipo20G0030200, Spipo20G0030400, Spipo20G0030500, Spipo20G0030700, Spipo20G0030800, Spipo20G0031000, Spipo20G0031100, Spipo20G0031600, Spipo20G0031700, Spipo20G0031800, Spipo20G0032300, Spipo20G0032500, Spipo20G0032700, Spipo20G0032900, Spipo20G0033100, Spipo20G0033200, Spipo20G0033300, Spipo20G0033400, Spipo20G0033500, Spipo20G0033600,
Spipo20G0034000, Spipo20G0034100, Spipo20G0034400, Spipo20G0034500, Spipo20G0034600, Spipo20G0034700, Spipo20G0035000, Spipo20G0035300, Spipo20G0035700, Spipo20G0035800, Spipo20G0036100, Spipo20G0036200, Spipo20G0036300, Spipo20G0036400, Spipo20G0036500, Spipo20G0036600, Spipo20G0036700, Spipo20G0036900, Spipo20G0037100, Spipo20G0037200, Spipo20G0037800, Spipo21G0000400, Spipo21G0000500, Spipo21G0000900, Spipo21G0001800,
Spipo21G0002100, Spipo21G0002200, Spipo21G0002900, Spipo21G0003200, Spipo21G0003300, Spipo21G0003400, Spipo21G0003500, Spipo21G0003700, Spipo21G0003800, Spipo21G0004000, Spipo21G0004200, Spipo21G0004300, Spipo21G0004400, Spipo21G0004800, Spipo21G0004900, Spipo21G0005100, Spipo21G0005500, Spipo21G0005700, Spipo21G0005800, Spipo21G0005900, Spipo21G0006000, Spipo21G0006300, Spipo21G0006600, Spipo21G0007000, Spipo21G0007200,
Spipo21G0007400, Spipo21G0007600, Spipo21G0007700, Spipo21G0007800, Spipo21G0008000, Spipo21G0008300, Spipo21G0008700, Spipo21G0008800, Spipo21G0008900, Spipo21G0009400, Spipo21G0009900, Spipo21G0010000, Spipo21G0010100, Spipo21G0010200, Spipo21G0010300, Spipo21G0010400, Spipo21G0011200, Spipo21G0011500, Spipo21G0011800, Spipo21G0011900, Spipo21G0012200, Spipo21G0012400, Spipo21G0012600, Spipo21G0012700, Spipo21G0012800,
Spipo21G0013000, Spipo21G0013700, Spipo21G0013800, Spipo21G0014200, Spipo21G0014300, Spipo21G0014600, Spipo21G0014800, Spipo21G0015000, Spipo21G0015100, Spipo21G0015200, Spipo21G0015400, Spipo21G0015500, Spipo21G0015700, Spipo21G0016000, Spipo21G0016100, Spipo21G0016200, Spipo21G0016600, Spipo21G0017000, Spipo21G0017200, Spipo21G0017400, Spipo21G0017500, Spipo21G0017600, Spipo21G0017700, Spipo21G0017800, Spipo21G0018000,
Spipo21G0018100, Spipo21G0018400, Spipo21G0018500, Spipo21G0018700, Spipo21G0019100, Spipo21G0019200, Spipo21G0019700, Spipo21G0020200, Spipo21G0020300, Spipo21G0020400, Spipo21G0020500, Spipo21G0021100, Spipo21G0021900, Spipo21G0022000, Spipo21G0022100, Spipo21G0022700, Spipo21G0022900, Spipo21G0023000, Spipo21G0023300, Spipo21G0023400, Spipo21G0024000, Spipo21G0024500, Spipo21G0024600, Spipo21G0024900, Spipo21G0025300,
Spipo21G0025500, Spipo21G0025800, Spipo21G0026000, Spipo21G0026200, Spipo21G0026300, Spipo21G0026600, Spipo21G0027100, Spipo21G0027400, Spipo21G0027500, Spipo21G0027700, Spipo21G0027800, Spipo21G0028200, Spipo21G0028900, Spipo21G0029000, Spipo21G0029100, Spipo21G0029200, Spipo21G0029300, Spipo21G0029400, Spipo21G0029500, Spipo21G0029600, Spipo21G0029800, Spipo21G0030200, Spipo21G0030300, Spipo21G0030500, Spipo21G0030600,
Spipo21G0031200, Spipo21G0031300, Spipo21G0031400, Spipo21G0031700, Spipo21G0031800, Spipo21G0032000, Spipo21G0032500, Spipo21G0033000, Spipo21G0033100, Spipo21G0033300, Spipo21G0033500, Spipo21G0033700, Spipo21G0033800, Spipo21G0033900, Spipo21G0034000, Spipo21G0034100, Spipo21G0034600, Spipo21G0034900, Spipo21G0035000, Spipo21G0035300, Spipo21G0035500, Spipo21G0035600, Spipo21G0036200, Spipo21G0036300, Spipo21G0037300,
Spipo21G0037400, Spipo21G0037700, Spipo21G0038000, Spipo21G0038300, Spipo21G0039000, Spipo21G0039200, Spipo21G0040000, Spipo21G0040200, Spipo21G0040300, Spipo21G0040500, Spipo21G0040700, Spipo21G0040900, Spipo21G0041200, Spipo21G0041300, Spipo21G0041500, Spipo21G0041800, Spipo21G0041900, Spipo21G0042200, Spipo21G0042400, Spipo21G0042800, Spipo21G0042900, Spipo21G0043000, Spipo21G0043100, Spipo21G0043400, Spipo21G0043500,
Spipo21G0043700, Spipo21G0043800, Spipo22G0000100, Spipo22G0000400, Spipo22G0000500, Spipo22G0000700, Spipo22G0000900, Spipo22G0001000, Spipo22G0001500, Spipo22G0001600, Spipo22G0002000, Spipo22G0002200, Spipo22G0002700, Spipo22G0002800, Spipo22G0002900, Spipo22G0003000, Spipo22G0003700, Spipo22G0003900, Spipo22G0004300, Spipo22G0004400, Spipo22G0004500, Spipo22G0004600, Spipo22G0004800, Spipo22G0005000, Spipo22G0005600,
Spipo22G0005800, Spipo22G0006200, Spipo22G0006400, Spipo22G0006500, Spipo22G0006600, Spipo22G0006800, Spipo22G0006900, Spipo22G0007100, Spipo22G0007300, Spipo22G0007500, Spipo22G0007600, Spipo22G0007700, Spipo22G0007800, Spipo22G0008000, Spipo22G0008200, Spipo22G0008300, Spipo22G0008400, Spipo22G0008500, Spipo22G0008600, Spipo22G0008700, Spipo22G0008800, Spipo22G0009300, Spipo22G0009400, Spipo22G0009500, Spipo22G0010000,
Spipo22G0010300, Spipo22G0010500, Spipo22G0011000, Spipo22G0011100, Spipo22G0011200, Spipo22G0011400, Spipo22G0011500, Spipo22G0011600, Spipo22G0011700, Spipo22G0011800, Spipo22G0011900, Spipo22G0012000, Spipo22G0012100, Spipo22G0012200, Spipo22G0012400, Spipo22G0012600, Spipo22G0012700, Spipo22G0012800, Spipo22G0013000, Spipo22G0013300, Spipo22G0013400, Spipo22G0013600, Spipo22G0013700, Spipo22G0013900, Spipo22G0014000,
Spipo22G0014700, Spipo22G0014900, Spipo22G0015000, Spipo22G0015100, Spipo22G0015400, Spipo22G0015500, Spipo22G0015600, Spipo22G0015700, Spipo22G0015800, Spipo22G0015900, Spipo22G0016100, Spipo22G0016700, Spipo22G0017100, Spipo22G0017200, Spipo22G0017300, Spipo22G0017400, Spipo22G0017500, Spipo22G0017600, Spipo22G0017800, Spipo22G0018100, Spipo22G0018200, Spipo22G0018300, Spipo22G0018500, Spipo22G0018600, Spipo22G0018700,
Spipo22G0019100, Spipo22G0019200, Spipo22G0019300, Spipo22G0019600, Spipo22G0019800, Spipo22G0020100, Spipo22G0020200, Spipo22G0020600, Spipo22G0020700, Spipo22G0021000, Spipo22G0021100, Spipo22G0021300, Spipo22G0021400, Spipo22G0021500, Spipo22G0021700, Spipo22G0021800, Spipo22G0021900, Spipo22G0022100, Spipo22G0022200, Spipo22G0022300, Spipo22G0022700, Spipo22G0022800, Spipo22G0023000, Spipo22G0023100, Spipo22G0023200,
Spipo22G0023300, Spipo22G0023400, Spipo22G0023700, Spipo22G0023800, Spipo22G0024200, Spipo22G0024300, Spipo22G0024800, Spipo22G0024900, Spipo22G0025000, Spipo22G0025100, Spipo22G0026200, Spipo22G0026300, Spipo22G0026400, Spipo22G0026500, Spipo22G0026600, Spipo22G0026800, Spipo22G0027000, Spipo22G0027100, Spipo22G0027400, Spipo22G0027500, Spipo22G0027600, Spipo22G0027700, Spipo22G0028100, Spipo22G0028200, Spipo22G0028400,
Spipo22G0028500, Spipo22G0028600, Spipo22G0028700, Spipo22G0028800, Spipo22G0029000, Spipo22G0029100, Spipo22G0029200, Spipo22G0029500, Spipo22G0029600, Spipo22G0029900, Spipo22G0030400, Spipo22G0030600, Spipo22G0031000, Spipo22G0031100, Spipo22G0031400, Spipo22G0031500, Spipo22G0031900, Spipo22G0032500, Spipo22G0032900, Spipo22G0033100, Spipo22G0033200, Spipo22G0033400, Spipo22G0033700, Spipo22G0034000, Spipo22G0034100,
Spipo22G0034200, Spipo22G0034400, Spipo22G0034500, Spipo22G0034600, Spipo22G0034700, Spipo22G0035200, Spipo22G0035400, Spipo22G0035500, Spipo22G0035700, Spipo22G0035800, Spipo22G0035900, Spipo22G0036200, Spipo22G0036400, Spipo22G0036700, Spipo22G0036800, Spipo22G0036900, Spipo22G0037000, Spipo22G0037300, Spipo22G0037500, Spipo22G0037600, Spipo22G0037800, Spipo22G0038000, Spipo22G0038100, Spipo22G0038300, Spipo22G0038400,
Spipo22G0038700, Spipo22G0038800, Spipo22G0038900, Spipo22G0039000, Spipo22G0039100, Spipo22G0039300, Spipo22G0040100, Spipo22G0040200, Spipo22G0040400, Spipo22G0040500, Spipo22G0040600, Spipo22G0040700, Spipo22G0040800, Spipo22G0041500, Spipo22G0041600, Spipo22G0041800, Spipo22G0042000, Spipo22G0042100, Spipo22G0042400, Spipo22G0042900, Spipo22G0043000, Spipo22G0043400, Spipo22G0043600, Spipo22G0043900, Spipo22G0044000,
Spipo22G0044100, Spipo22G0045400, Spipo23G0001600, Spipo23G0002000, Spipo23G0002400, Spipo23G0002500, Spipo23G0002600, Spipo23G0002700, Spipo23G0003600, Spipo23G0003900, Spipo23G0004000, Spipo23G0004100, Spipo23G0004200, Spipo23G0004300, Spipo23G0004500, Spipo23G0004900, Spipo23G0005200, Spipo23G0005300, Spipo23G0005500, Spipo23G0005600, Spipo23G0006100, Spipo23G0006500, Spipo23G0006600, Spipo23G0006800, Spipo23G0007000,
Spipo23G0007200, Spipo23G0007300, Spipo23G0007500, Spipo23G0008300, Spipo23G0008500, Spipo23G0008600, Spipo23G0009200, Spipo23G0009800, Spipo23G0010500, Spipo23G0010600, Spipo23G0010900, Spipo23G0011100, Spipo23G0011200, Spipo23G0011300, Spipo23G0011700, Spipo23G0011800, Spipo23G0012300, Spipo23G0012400, Spipo23G0012500, Spipo23G0013000, Spipo23G0013100, Spipo23G0013300, Spipo23G0013800, Spipo23G0013900, Spipo23G0014000,
Spipo23G0014200, Spipo23G0014400, Spipo23G0014600, Spipo23G0014900, Spipo23G0015000, Spipo23G0015100, Spipo23G0015300, Spipo23G0015400, Spipo23G0015600, Spipo23G0015800, Spipo23G0016200, Spipo23G0016300, Spipo23G0016400, Spipo23G0016900, Spipo23G0017100, Spipo23G0017800, Spipo23G0018000, Spipo23G0018100, Spipo23G0018400, Spipo23G0018700, Spipo23G0018900, Spipo23G0020000, Spipo23G0020100, Spipo23G0020300, Spipo23G0021100,
Spipo23G0021200, Spipo23G0021300, Spipo23G0021400, Spipo23G0022000, Spipo23G0022200, Spipo23G0022800, Spipo23G0022900, Spipo23G0023300, Spipo23G0023800, Spipo23G0023900, Spipo23G0024200, Spipo23G0024400, Spipo23G0024600, Spipo23G0025000, Spipo23G0025100, Spipo23G0025400, Spipo23G0025800, Spipo23G0026000, Spipo23G0026100, Spipo23G0026200, Spipo23G0026300, Spipo23G0026700, Spipo23G0026900, Spipo23G0027100, Spipo23G0027600,
Spipo23G0027700, Spipo23G0027900, Spipo23G0028000, Spipo23G0028100, Spipo23G0028200, Spipo23G0028500, Spipo23G0028700, Spipo23G0029100, Spipo23G0029300, Spipo23G0029600, Spipo23G0029700, Spipo23G0030000, Spipo23G0030200, Spipo23G0030500, Spipo23G0031000, Spipo23G0031200, Spipo23G0031600, Spipo23G0032000, Spipo23G0032200, Spipo23G0032400, Spipo23G0032800, Spipo23G0032900, Spipo23G0033000, Spipo23G0033500, Spipo23G0033600,
Spipo23G0033800, Spipo23G0034100, Spipo23G0034200, Spipo23G0034300, Spipo23G0034400, Spipo23G0034900, Spipo23G0035000, Spipo23G0035500, Spipo23G0035600, Spipo23G0035700, Spipo23G0036100, Spipo23G0036400, Spipo23G0036500, Spipo23G0036900, Spipo23G0037300, Spipo23G0037700, Spipo23G0037800, Spipo23G0038000, Spipo23G0038100, Spipo23G0038400, Spipo23G0038600, Spipo23G0038800, Spipo23G0039300, Spipo23G0039500, Spipo23G0039700,
Spipo23G0040500, Spipo23G0040600, Spipo23G0040700, Spipo23G0041300, Spipo23G0041600, Spipo23G0041700, Spipo23G0041800, Spipo23G0041900, Spipo23G0042300, Spipo23G0042400, Spipo23G0042500, Spipo23G0042700, Spipo23G0043200, Spipo23G0043300, Spipo23G0043400, Spipo23G0043600, Spipo23G0043900, Spipo23G0044200, Spipo24G0000500, Spipo24G0000600, Spipo24G0000700, Spipo24G0000800, Spipo24G0001200, Spipo24G0001300, Spipo24G0001700,
Spipo24G0001900, Spipo24G0002500, Spipo24G0002600, Spipo24G0002700, Spipo24G0002900, Spipo24G0003200, Spipo24G0004200, Spipo24G0004400, Spipo24G0004800, Spipo24G0004900, Spipo24G0005000, Spipo24G0005100, Spipo24G0005200, Spipo24G0005300, Spipo24G0005400, Spipo24G0005500, Spipo24G0005700, Spipo24G0005800, Spipo24G0006300, Spipo24G0006500, Spipo24G0006600, Spipo24G0006700, Spipo24G0006900, Spipo24G0007000, Spipo24G0007100,
Spipo24G0007400, Spipo24G0007500, Spipo24G0007600, Spipo24G0007700, Spipo24G0007900, Spipo24G0008000, Spipo24G0008600, Spipo24G0008800, Spipo24G0008900, Spipo24G0009100, Spipo24G0009200, Spipo24G0009300, Spipo24G0009600, Spipo24G0009700, Spipo24G0009800, Spipo24G0010100, Spipo24G0010200, Spipo24G0010500, Spipo24G0010800, Spipo24G0011000, Spipo24G0011100, Spipo24G0011600, Spipo24G0011700, Spipo24G0011800, Spipo24G0012100,
Spipo24G0012300, Spipo24G0012400, Spipo24G0013200, Spipo24G0013500, Spipo24G0013900, Spipo24G0014000, Spipo24G0014300, Spipo24G0014600, Spipo24G0015100, Spipo24G0015500, Spipo24G0015800, Spipo24G0016000, Spipo24G0016200, Spipo24G0016300, Spipo24G0016500, Spipo24G0016600, Spipo24G0016800, Spipo24G0017000, Spipo24G0017100, Spipo24G0017300, Spipo24G0017400, Spipo24G0017500, Spipo24G0017900, Spipo24G0018000, Spipo24G0018100,
Spipo24G0018400, Spipo24G0018900, Spipo24G0019100, Spipo24G0019200, Spipo24G0019300, Spipo24G0019400, Spipo24G0019500, Spipo24G0019800, Spipo24G0020000, Spipo24G0020100, Spipo24G0020200, Spipo24G0020400, Spipo24G0020500, Spipo24G0020600, Spipo24G0020700, Spipo24G0020800, Spipo24G0021600, Spipo24G0021800, Spipo24G0021900, Spipo24G0022000, Spipo24G0022100, Spipo24G0022500, Spipo24G0022600, Spipo24G0023200, Spipo24G0023400,
Spipo24G0023700, Spipo24G0023900, Spipo24G0024000, Spipo24G0024300, Spipo24G0024500, Spipo24G0024600, Spipo24G0025000, Spipo24G0025100, Spipo24G0026100, Spipo24G0026300, Spipo24G0026400, Spipo24G0026600, Spipo24G0026700, Spipo24G0026800, Spipo24G0027000, Spipo24G0027100, Spipo24G0027200, Spipo24G0027400, Spipo24G0027500, Spipo24G0027800, Spipo24G0028100, Spipo24G0028200, Spipo24G0028400, Spipo24G0028500, Spipo24G0028800,
Spipo24G0028900, Spipo24G0029000, Spipo24G0029100, Spipo24G0029400, Spipo24G0029500, Spipo24G0029900, Spipo24G0030100, Spipo24G0030200, Spipo24G0030400, Spipo24G0030600, Spipo24G0030700, Spipo24G0031000, Spipo24G0031100, Spipo24G0031200, Spipo24G0031300, Spipo24G0031400, Spipo24G0031500, Spipo24G0031800, Spipo24G0032200, Spipo24G0032300, Spipo25G0000200, Spipo25G0000400, Spipo25G0000600, Spipo25G0000900, Spipo25G0001100,
Spipo25G0001300, Spipo25G0001400, Spipo25G0001600, Spipo25G0001700, Spipo25G0001800, Spipo25G0001900, Spipo25G0002100, Spipo25G0002400, Spipo25G0002500, Spipo25G0002600, Spipo25G0003000, Spipo25G0003100, Spipo25G0003400, Spipo25G0003900, Spipo25G0004200, Spipo25G0004400, Spipo25G0004600, Spipo25G0004700, Spipo25G0004800, Spipo25G0005000, Spipo25G0005100, Spipo25G0005300, Spipo25G0005800, Spipo25G0006100, Spipo25G0006200,
Spipo25G0006500, Spipo25G0007600, Spipo25G0007700, Spipo25G0008100, Spipo25G0008200, Spipo25G0008300, Spipo25G0008400, Spipo25G0008700, Spipo25G0008800, Spipo25G0009300, Spipo25G0009400, Spipo25G0009600, Spipo25G0009900, Spipo25G0010000, Spipo25G0010200, Spipo25G0010300, Spipo25G0010400, Spipo25G0010500, Spipo25G0010600, Spipo25G0010700, Spipo25G0010800, Spipo25G0010900, Spipo25G0011000, Spipo25G0011200, Spipo25G0011300,
Spipo25G0011400, Spipo25G0011500, Spipo25G0011600, Spipo25G0011700, Spipo25G0011900, Spipo25G0012300, Spipo25G0012400, Spipo25G0012600, Spipo25G0012800, Spipo25G0013000, Spipo25G0013100, Spipo25G0013200, Spipo25G0013300, Spipo25G0013600, Spipo25G0013700, Spipo25G0014000, Spipo25G0014200, Spipo25G0014300, Spipo25G0014500, Spipo25G0014600, Spipo25G0014700, Spipo25G0014800, Spipo25G0015000, Spipo25G0015100, Spipo25G0015300,
Spipo25G0015500, Spipo25G0015800, Spipo25G0016400, Spipo25G0016600, Spipo25G0016800, Spipo25G0017000, Spipo25G0017100, Spipo25G0017200, Spipo25G0017500, Spipo25G0017700, Spipo25G0017900, Spipo25G0018100, Spipo25G0018300, Spipo25G0018500, Spipo25G0018900, Spipo25G0019000, Spipo25G0019100, Spipo25G0019300, Spipo25G0019400, Spipo25G0019700, Spipo26G0000200, Spipo26G0000300, Spipo26G0000600, Spipo26G0000700, Spipo26G0000900,
Spipo26G0001200, Spipo26G0001900, Spipo26G0002200, Spipo26G0002300, Spipo26G0002400, Spipo26G0002600, Spipo26G0002800, Spipo26G0002900, Spipo26G0003000, Spipo26G0003100, Spipo26G0003200, Spipo26G0003400, Spipo26G0003500, Spipo26G0003700, Spipo26G0003900, Spipo26G0004000, Spipo26G0004300, Spipo26G0004400, Spipo26G0004600, Spipo26G0004700, Spipo26G0005000, Spipo26G0005200, Spipo26G0005400, Spipo26G0005900, Spipo26G0006000,
Spipo26G0006100, Spipo26G0006600, Spipo26G0006900, Spipo26G0007000, Spipo26G0007100, Spipo26G0007200, Spipo26G0007300, Spipo26G0007700, Spipo26G0007800, Spipo26G0008300, Spipo26G0008600, Spipo26G0008700, Spipo26G0008900, Spipo26G0009300, Spipo26G0009400, Spipo26G0009500, Spipo26G0010700, Spipo26G0010800, Spipo26G0011100, Spipo26G0011300, Spipo26G0011600, Spipo26G0011700, Spipo26G0012000, Spipo26G0012100, Spipo26G0012200,
Spipo26G0012500, Spipo26G0013500, Spipo26G0013700, Spipo26G0014500, Spipo26G0015200, Spipo26G0015300, Spipo26G0015400, Spipo26G0015500, Spipo26G0015600, Spipo26G0015900, Spipo26G0016000, Spipo26G0016100, Spipo26G0016300, Spipo26G0016400, Spipo26G0016600, Spipo26G0016700, Spipo26G0016800, Spipo26G0016900, Spipo26G0017100, Spipo26G0017400, Spipo26G0017600, Spipo26G0017700, Spipo26G0017800, Spipo26G0017900, Spipo26G0018000,
Spipo26G0018200, Spipo26G0018600, Spipo26G0018700, Spipo26G0019000, Spipo26G0019300, Spipo26G0019600, Spipo26G0019700, Spipo26G0019800, Spipo26G0020000, Spipo26G0020200, Spipo26G0020400, Spipo26G0020500, Spipo26G0020900, Spipo26G0021400, Spipo26G0021500, Spipo26G0021600, Spipo26G0021700, Spipo26G0021800, Spipo26G0022300, Spipo26G0022700, Spipo26G0022900, Spipo26G0023000, Spipo26G0023100, Spipo26G0023300, Spipo26G0023400,
Spipo26G0023500, Spipo26G0023700, Spipo26G0023800, Spipo26G0024000, Spipo26G0024100, Spipo26G0024200, Spipo26G0025000, Spipo26G0025100, Spipo26G0025500, Spipo26G0025900, Spipo26G0026000, Spipo26G0026200, Spipo26G0026500, Spipo26G0026900, Spipo26G0027200, Spipo26G0027300, Spipo26G0027400, Spipo26G0027600, Spipo26G0027800, Spipo26G0028200, Spipo26G0028300, Spipo26G0028400, Spipo26G0028500, Spipo26G0028700, Spipo26G0028800,
Spipo26G0029100, Spipo26G0029200, Spipo26G0029400, Spipo26G0029500, Spipo27G0000100, Spipo27G0000200, Spipo27G0000300, Spipo27G0000400, Spipo27G0000500, Spipo27G0000600, Spipo27G0000700, Spipo27G0000800, Spipo27G0000900, Spipo27G0001000, Spipo27G0001300, Spipo27G0001400, Spipo27G0001600, Spipo27G0001800, Spipo27G0002200, Spipo27G0002300, Spipo27G0002400, Spipo27G0002500, Spipo27G0002600, Spipo27G0002800, Spipo27G0003000,
Spipo27G0003100, Spipo27G0003200, Spipo27G0003300, Spipo27G0003400, Spipo27G0003500, Spipo27G0003600, Spipo27G0003700, Spipo27G0003800, Spipo27G0003900, Spipo27G0004300, Spipo27G0004400, Spipo27G0004500, Spipo27G0004600, Spipo27G0004700, Spipo27G0004800, Spipo27G0004900, Spipo27G0005000, Spipo27G0005200, Spipo27G0005400, Spipo27G0005600, Spipo27G0005700, Spipo27G0005900, Spipo27G0006000, Spipo27G0006100, Spipo27G0006500,
Spipo27G0006600, Spipo27G0006700, Spipo27G0007300, Spipo27G0007400, Spipo27G0007900, Spipo27G0008500, Spipo27G0009000, Spipo27G0009400, Spipo27G0009500, Spipo27G0009900, Spipo27G0010100, Spipo27G0010200, Spipo27G0010400, Spipo27G0010600, Spipo27G0010700, Spipo27G0010900, Spipo27G0011000, Spipo27G0011500, Spipo27G0011700, Spipo27G0011800, Spipo27G0012000, Spipo27G0012100, Spipo27G0012700, Spipo27G0015200, Spipo27G0015400,
Spipo27G0015500, Spipo27G0015700, Spipo27G0016000, Spipo27G0016100, Spipo27G0016400, Spipo27G0016500, Spipo27G0016600, Spipo27G0016800, Spipo27G0016900, Spipo27G0017000, Spipo27G0017200, Spipo27G0017300, Spipo27G0017400, Spipo27G0017800, Spipo27G0017900, Spipo27G0018100, Spipo27G0018300, Spipo27G0018800, Spipo27G0018900, Spipo27G0019000, Spipo27G0019200, Spipo27G0019300, Spipo27G0019500, Spipo27G0019600, Spipo27G0019700,
Spipo27G0019800, Spipo27G0020000, Spipo27G0020200, Spipo27G0020400, Spipo27G0021200, Spipo27G0021400, Spipo27G0021500, Spipo27G0021900, Spipo28G0000100, Spipo28G0000300, Spipo28G0000700, Spipo28G0001000, Spipo28G0001300, Spipo28G0001500, Spipo28G0001600, Spipo28G0001700, Spipo28G0001800, Spipo28G0002000, Spipo28G0002100, Spipo28G0002300, Spipo28G0002400, Spipo28G0002700, Spipo28G0002800, Spipo28G0002900, Spipo28G0003300,
Spipo28G0003800, Spipo28G0004300, Spipo28G0004500, Spipo28G0004600, Spipo28G0004800, Spipo28G0005000, Spipo28G0005500, Spipo28G0005600, Spipo28G0005700, Spipo28G0005800, Spipo28G0005900, Spipo28G0006000, Spipo28G0006400, Spipo28G0006600, Spipo28G0006900, Spipo28G0007100, Spipo28G0007400, Spipo28G0007500, Spipo28G0007700, Spipo28G0007800, Spipo28G0008400, Spipo28G0008500, Spipo28G0008700, Spipo28G0009000, Spipo28G0009100,
Spipo28G0009400, Spipo28G0009500, Spipo28G0009600, Spipo28G0009700, Spipo28G0009900, Spipo28G0010200, Spipo28G0010300, Spipo28G0010400, Spipo28G0010500, Spipo28G0010700, Spipo28G0010800, Spipo28G0010900, Spipo28G0011000, Spipo28G0011200, Spipo28G0011300, Spipo28G0011400, Spipo28G0011500, Spipo28G0011700, Spipo28G0011800, Spipo28G0011900, Spipo28G0012000, Spipo28G0012100, Spipo28G0012200, Spipo28G0012300, Spipo28G0012400,
Spipo28G0012500, Spipo28G0012800, Spipo28G0013100, Spipo28G0013200, Spipo28G0013300, Spipo28G0013900, Spipo28G0014000, Spipo28G0014100, Spipo28G0014500, Spipo28G0015000, Spipo28G0015200, Spipo28G0015800, Spipo28G0015900, Spipo28G0016100, Spipo28G0016200, Spipo28G0016600, Spipo28G0016700, Spipo28G0017000, Spipo28G0017100, Spipo28G0017200, Spipo28G0017500, Spipo28G0017600, Spipo28G0017700, Spipo28G0017900, Spipo28G0018100,
Spipo28G0018200, Spipo28G0018400, Spipo28G0018600, Spipo28G0018800, Spipo28G0019100, Spipo28G0019300, Spipo28G0019700, Spipo28G0020000, Spipo28G0020100, Spipo28G0020300, Spipo28G0020400, Spipo28G0020500, Spipo28G0020700, Spipo28G0021100, Spipo28G0021800, Spipo28G0021900, Spipo28G0022100, Spipo28G0022300, Spipo28G0022400, Spipo28G0022500, Spipo28G0022600, Spipo28G0022700, Spipo28G0022800, Spipo28G0023100, Spipo28G0023200,
Spipo28G0023300, Spipo28G0023400, Spipo28G0023500, Spipo28G0023700, Spipo28G0023800, Spipo28G0023900, Spipo28G0024700, Spipo28G0024800, Spipo28G0024900, Spipo28G0025000, Spipo28G0025400, Spipo28G0025700, Spipo28G0025800, Spipo28G0026300, Spipo28G0026600, Spipo28G0026800, Spipo28G0027000, Spipo29G0000400, Spipo29G0000500, Spipo29G0000600, Spipo29G0000800, Spipo29G0001000, Spipo29G0001400, Spipo29G0001800, Spipo29G0001900
